Phosphatidylethanolamine biosynthesis in Neoaquamicrobium microcysteis

Class: Phospholipid metabolism. Proteins placed by automatic annotation (unreviewed entries).

Sub-pathway: phosphatidylethanolamine from CDP-diacylglycerol
Step 2 of 2: phosphatidylserine decarboxylase (EC 4.1.1.65). Genes: psd (FY036_09845, A0A5D4GZZ0)
  a 1,2-diacyl-sn-glycero-3-phospho-L-serine + H(+) = a 1,2-diacyl-sn-glycero-3-phosphoethanolamine + CO2 [RHEA:20828]
